Agmatine biosynthesis in Aerosticca soli

Class: Amine and polyamine biosynthesis. Proteins placed by automatic annotation (unreviewed entries).

Sub-pathway: agmatine from L-arginine
Step 1 of 1: arginine decarboxylase (EC 4.1.1.19). Genes: speA (ALSL_0060, A0A2Z6E2C8)
  L-arginine + H(+) = agmatine + CO2 [RHEA:17641]
